Path2Models BMID000000140971: Sesquiterpenoid and triterpenoid biosynthesis
Organism: Neurospora crassa (strain ATCC 24698 / 74-OR23-1A / CBS 708.71 / DSM 1257 / FGSC 987)
3 reactions and 2 genes.
The model assigns no subsystems; reactions are grouped by the KEGG pathway of their KEGG reaction, so a group may be only a fragment of its pathway. Arrows are two-way because the pipeline did not curate directions.

- 2 Farnesyl diphosphate ⇌ diphosphate(3-) + presqualene diphosphate in the intracellular. farnesyl-diphosphate:farnesyl-diphosphate farnesyltransferase (EC 2.5.1.-, 2.5.1.103, 2.5.1.21, 2.5.1.96), encoded by NCU06054.
- H(+) + presqualene diphosphate + NADPH ⇌ diphosphate(3-) + squalene + NADP(+) in the intracellular. presqualene-diphosphate diphosphate-lyase (reducing, squalene-forming) (EC 1.3.1.-, 1.3.1.96, 2.5.1.21), encoded by NCU06054.
- H(+) + squalene + dioxygen + NADPH ⇌ (S)-2,3-epoxysqualene + H2O + NADP(+) in the intracellular. squalene,NADPH:oxygen oxidoreductase (2,3-epoxidizing) (EC 1.14.13.132, 1.14.99.7), encoded by NCU08280.